Adenosylcobalamin biosynthesis in Pseudoalteromonas amylolytica

Class: Cofactor biosynthesis. Proteins placed by automatic annotation (unreviewed entries).

Sub-pathway: adenosylcobalamin from cob(II)yrinate a,c-diamide
Step 2 of 7: corrinoid adenosyltransferase (EC 2.5.1.17). Genes: BET10_06740 (A0A1S1MY78)
  2 cob(II)alamin + reduced [electron-transfer flavoprotein] + 2 ATP = 2 adenosylcob(III)alamin + 2 triphosphate + oxidized [electron-transfer flavoprotein] + 3 H(+) [RHEA:28671]
  2 cob(II)yrinate a,c diamide + reduced [electron-transfer flavoprotein] + 2 ATP = 2 adenosylcob(III)yrinate a,c-diamide + 2 triphosphate + oxidized [electron-transfer flavoprotein] + 3 H(+) [RHEA:11528]
Step 5 of 7: adenosylcobinamide-phosphate guanylyltransferase (EC 2.7.7.62); adenosylcobinamide kinase (EC 2.7.1.156). Genes: BET10_06730 (A0A1S1MXU5)
  adenosylcob(III)inamide phosphate + GTP + H(+) = adenosylcob(III)inamide-GDP + diphosphate [RHEA:22712]
  adenosylcob(III)inamide + GTP = adenosylcob(III)inamide phosphate + GDP + H(+) [RHEA:15765]
  adenosylcob(III)inamide + ATP = adenosylcob(III)inamide phosphate + ADP + H(+) [RHEA:15769]
Step 7 of 7: adenosylcobinamide-GDP ribazoletransferase (EC 2.7.8.26). Genes: cobS (BET10_06725, A0A1S1N1H0)
  alpha-ribazole 5'-phosphate + adenosylcob(III)inamide-GDP = adenosylcob(III)alamin 5'-phosphate + GMP + H(+) [RHEA:23560]
  alpha-ribazole + adenosylcob(III)inamide-GDP = adenosylcob(III)alamin + GMP + H(+) [RHEA:16049]

Sub-pathway: precorrin-2 from uroporphyrinogen III
Step 1 of 1: uroporphyrinogen-III C-methyltransferase (EC 2.1.1.107); precorrin-2 dehydrogenase (EC 1.3.1.76); sirohydrochlorin ferrochelatase (EC 4.99.1.4). Genes: cysG (BET10_01985, A0A1S1N3P0)
  uroporphyrinogen III + 2 S-adenosyl-L-methionine = precorrin-2 + 2 S-adenosyl-L-homocysteine + H(+) [RHEA:32459]
  precorrin-2 + NAD(+) = sirohydrochlorin + NADH + 2 H(+) [RHEA:15613]
  siroheme + 2 H(+) = sirohydrochlorin + Fe(2+) [RHEA:24360]

Not placed at a step:
Other members. Genes: BET10_13175 (A0A1S1MWT6), cobQ (BET10_06735, A0A1S1MYA8)
